Organism: Microbacterium hydrocarbonoxydans. Proteins placed by automatic annotation (unreviewed entries).

Sub-pathway: iminoaspartate from L-aspartate (oxidase route)
Step 1 of 1: L-aspartate oxidase (EC 1.4.3.16). Genes: SAMN04489807_2605 (A0A1H4NWK2)
  L-aspartate + O2 = iminosuccinate + H2O2 [RHEA:25876]

Sub-pathway: nicotinate D-ribonucleotide from nicotinate
Step 1 of 1: nicotinate phosphoribosyltransferase (EC 6.3.4.21). Genes: pncB1 (RS84_00391, A0A0M2HXX5), SAMN04489807_1411 (A0A1H4KI09)
  5-phospho-alpha-D-ribose 1-diphosphate + nicotinate + ATP + H2O = nicotinate beta-D-ribonucleotide + ADP + phosphate + diphosphate [RHEA:36163]

Sub-pathway: quinolinate from L-kynurenine
Step 2 of 3: kynureninase (EC 3.7.1.3). Genes: kynU (RS84_00691, A0A0M2HQU3)
  3-hydroxy-L-kynurenine + H2O = 3-hydroxyanthranilate + L-alanine + H(+) [RHEA:25143]
  L-kynurenine + H2O = anthranilate + L-alanine + H(+) [RHEA:16813]

Sub-pathway: quinolinate from iminoaspartate
Step 1 of 1: quinolinate synthase (EC 2.5.1.72). Genes: nadA (RS84_03593, A0A0M2HJS2), nadA (SAMN04489807_2604, A0A1H4NWG2)
  iminosuccinate + dihydroxyacetone phosphate = quinolinate + phosphate + 2 H2O + H(+) [RHEA:25888]

Sub-pathway: nicotinate D-ribonucleotide from quinolinate
Step 1 of 1: nicotinate-nucleotide diphosphorylase (carboxylating) (EC 2.4.2.19). Genes: nadC (RS84_03595, A0A0M2HJM8), SAMN04489807_2606 (A0A1H4NY64)
  nicotinate beta-D-ribonucleotide + CO2 + diphosphate = quinolinate + 5-phospho-alpha-D-ribose 1-diphosphate + 2 H(+) [RHEA:12733]

Sub-pathway: deamido-NAD(+) from nicotinate D-ribonucleotide
Step 1 of 1: nicotinate-nucleotide adenylyltransferase (EC 2.7.7.18). Genes: nadD (RS84_02707, A0A0M2HH64), nadD (SAMN04489807_1660, A0A1H4L4D3)
  nicotinate beta-D-ribonucleotide + ATP + H(+) = deamido-NAD(+) + diphosphate [RHEA:22860]

Sub-pathway: NAD(+) from deamido-NAD(+) (ammonia route)
Step 1 of 1: NAD(+) synthase (EC 6.3.1.5). Genes: nadE (RS84_02233, A0A0M2HSH1), nadE (SAMN04489807_2990, A0A1H4Q410)
  deamido-NAD(+) + NH4(+) + ATP = AMP + diphosphate + NAD(+) + H(+) [RHEA:21188]

Pathway: NAD(+) biosynthesis (cofactor biosynthesis) in Microbacterium hydrocarbonoxydans.
